# Integrin signaling - Vigna umbellata (ricebean)
KEGG pathway vum04518
Organism: Vigna umbellata (ricebean) (Eukaryotes > Plants > Eudicots > Pea family)
Derived from the reference map by orthology, which does not show that the pathway is active here.
Only part of this genome's gene assignments is listed here.

[Genes]
* SK41 (124844134): shaggy-related protein kinase kappa isoform X1 [K03083; EC 2.7.11.26]
* 124822618: rac-like GTP-binding protein RAC2 [K04392]
* 124838738: rac-like GTP-binding protein RAC13 [K04392]
* ROP9 (124839276): rac-like GTP-binding protein ARAC7 isoform X1 [K04392]
* 124840986: rac-like GTP-binding protein RAC1 [K04392]
* 124842098: rac-like GTP-binding protein ARAC8 [K04392]
* 124820130: serine/threonine-protein kinase TOR isoform X1 [K07203; EC 2.7.11.1]
